A KEGG organism pathway
Organism: Mustela nigripes (black-footed ferret) (Eukaryotes > Animals > Mammals > Carnivora)
Genes are placed on KEGG's reference pathway by orthology. The organism may not use every step.

Interactions and regulation (reference wiring, genes placed by orthology)
Endoxifen inhibits ESR1/ESR2.
Fulvestrant (JAN/USP/INN) inhibits ESR1/ESR2.
Estradiol-17beta has lost its interaction with ESR1/ESR2.
ESR1/ESR2 binds NCOA3 group (NCOA3, MED1, CARM1, 132024852 [CARM1]).
Estradiol-17beta activates GPER1.
GPER1 activates 132022063 [GNAS]/132022064 [GNAS]/132022829 [GNAS].
132022063 [GNAS]/132022064 [GNAS]/132022829 [GNAS] activates SRC and ADCY1 group (ADCY1, ADCY2, ADCY3, ADCY4, ADCY5, ADCY6, ADCY7, ADCY8, ADCY9).
SRC activates MMP2/MMP9.
MMP2/MMP9 activates HBEGF.
HBEGF activates HBEGF.
HBEGF activates EGFR.
EGFR activates SHC1 group (SHC1, SHC2, SHC3, SHC4) and PIK3CD group (PIK3CD, PIK3CB, PIK3CA, PIK3R3, PIK3R2, PIK3R1).
SHC1 group activates GRB2.
GRB2 activates SOS2/SOS1.
SOS2/SOS1 activates HRAS group (HRAS, KRAS, NRAS, 132027717 [HRAS], 132002077 [NRAS]).
HRAS group activates ARAF/BRAF/RAF1.
ARAF/BRAF/RAF1 activates MAP2K1/MAP2K2 by phosphorylation.
MAP2K1/MAP2K2 activates MAPK1/MAPK3/132008541 [ERK] by phosphorylation.
MAPK1/MAPK3/132008541 [ERK] activates JUN and FOS by phosphorylation.
PIK3CD group indirectly activates AKT1/AKT2/AKT3.
AKT1/AKT2/AKT3 indirectly activates MTOR.
MTOR activates RPS6KB1/RPS6KB2.
RPS6KB1/RPS6KB2 activates NCOA3 group, ESR1/ESR2 and FOS/JUN/SP1 by phosphorylation.
NCOA3 group binds FOS/JUN/SP1.
ADCY1 group activates 3',5'-Cyclic AMP.
3',5'-Cyclic AMP activates PRKACB/PRKACA.
PRKACB/PRKACA inhibits ARAF/BRAF/RAF1 by phosphorylation.
PRKACB/PRKACA activates ESR1/ESR2, NCOA3 group, FOS/JUN/SP1 and RPS6KB1/RPS6KB2 by phosphorylation.
ESR1/ESR2 binds NCOR1.
IGF1 activates IGF1R.
IGF1R activates SHC1 group and PIK3CD group.
GPER1 binds PTK2 and SRC.
PTK2 binds SRC.
PTK2 activates PIK3CD group.
Tamoxifen (INN) activates GPER1.
ERBB2 activates SHC1 group and PIK3CD group.
NCOA3 group binds SRC.
SRC activates ESR1/ESR2, NCOA3 group and FOS/JUN/SP1 by phosphorylation.
MAPK14 group (MAPK14, MAPK13, MAPK11, MAPK12) activates ESR1/ESR2, NCOA3 group and FOS/JUN/SP1 by phosphorylation.
JAG1/JAG2 activates NOTCH1 group (NOTCH1, NOTCH2, NOTCH3, NOTCH4).
BCL2 inhibits BAX, BAD and BIK.
MAPK10/MAPK8/MAPK9 activates ESR1/ESR2, NCOA3 group and FOS/JUN/SP1 by phosphorylation.
MDM2 inhibits TP53.
TP53 activates CDKN2C, CDKN1A and CDKN1B.
CDKN1A inhibits CDK4.
CDK4 inhibits RB1.
RB1 inhibits E2F1/E2F2/E2F3.
CDKN1B inhibits CDK4.
CDKN2C inhibits CDK4.
CCND1 activates CDK4.
DLL4/DLL3/DLL1 activates NOTCH1 group.

Genes
PIK3CD (132001008): phosphatidylinositol 4,5-bisphosphate 3-kinase catalytic subunit delta isoform isoform X1 [K00922; EC 2.7.1.153]
PIK3CB (132010495): LOW QUALITY PROTEIN: phosphatidylinositol 4,5-bisphosphate 3-kinase catalytic subunit beta isoform [K00922; EC 2.7.1.153]
PIK3CA (132012033): phosphatidylinositol 4,5-bisphosphate 3-kinase catalytic subunit alpha isoform [K00922; EC 2.7.1.153]
MMP2 (132004844): 72 kDa type IV collagenase [K01398; EC 3.4.24.24]
MMP9 (132021985): matrix metalloproteinase-9 isoform X1 [K01403; EC 3.4.24.35]
CDK4 (132019857): cyclin-dependent kinase 4 isoform X1 [K02089; EC 2.7.11.22]
BAD (132019536): bcl2-associated agonist of cell death [K02158]
BAX (132006078): apoptosis regulator BAX [K02159]
BCL2 (132023669): apoptosis regulator Bcl-2 isoform X1 [K02161]
NOTCH1 (132024235): Notch 1 [K02599]
PIK3R3 (132000809): phosphatidylinositol 3-kinase regulatory subunit gamma isoform X1 [K02649]
PIK3R2 (132011173): phosphatidylinositol 3-kinase regulatory subunit beta [K02649]
PIK3R1 (132028693): phosphatidylinositol 3-kinase regulatory subunit alpha isoform X1 [K02649]
HRAS (132016391): GTPase HRas isoform X1 [K02833]
132027717: LOW QUALITY PROTEIN: ras protein let-60-like [K02833]
SOS2 (131999927): son of sevenless homolog 2 isoform X1 [K03099]
SOS1 (132021307): son of sevenless homolog 1 isoform X1 [K03099]
GPER1 (132027138): G-protein coupled estrogen receptor 1 [K04246]
PRKACB (132001064): cAMP-dependent protein kinase catalytic subunit beta isoform X1 [K04345; EC 2.7.11.11]
PRKACA (132011072): cAMP-dependent protein kinase catalytic subunit alpha [K04345; EC 2.7.11.11]
EGFR (132016105): epidermal growth factor receptor [K04361; EC 2.7.10.1]
GRB2 (132003151): growth factor receptor-bound protein 2 [K04364]
BRAF (132015636): serine/threonine-protein kinase B-raf [K04365; EC 2.7.11.1]
RAF1 (132011570): RAF proto-oncogene serine/threonine-protein kinase isoform X1 [K04366; EC 2.7.11.1]
MAP2K1 (131999543): dual specificity mitogen-activated protein kinase kinase 1 [K04368; EC 2.7.12.2]
MAP2K2 (132010799): dual specificity mitogen-activated protein kinase kinase 2 isoform X1 [K04369; EC 2.7.12.2]
132008541: mitogen-activated protein kinase 1-like [K04371; EC 2.7.11.24]
MAPK1 (132023779): mitogen-activated protein kinase 1 [K04371; EC 2.7.11.24]
MAPK3 (132026755): mitogen-activated protein kinase 3 [K04371; EC 2.7.11.24]
FOS (132000157): protein c-Fos [K04379]
MAPK10 (132001060): mitogen-activated protein kinase 10 isoform X1 [K04440; EC 2.7.11.24]
MAPK8 (132016577): mitogen-activated protein kinase 8 isoform X1 [K04440; EC 2.7.11.24]
MAPK9 (132027429): mitogen-activated protein kinase 9 isoform X1 [K04440; EC 2.7.11.24]
MAPK14 (132017920): mitogen-activated protein kinase 14 isoform X1 [K04441; EC 2.7.11.24]
MAPK13 (132017921): mitogen-activated protein kinase 13 isoform X1 [K04441; EC 2.7.11.24]
MAPK11 (132019083): mitogen-activated protein kinase 11 [K04441; EC 2.7.11.24]
MAPK12 (132019085): mitogen-activated protein kinase 12 isoform X1 [K04441; EC 2.7.11.24]
JUN (132000935): transcription factor Jun [K04448]
TP53 (132003790): cellular tumor antigen p53 isoform X1 [K04451]
AKT1 (132000311): RAC-alpha serine/threonine-protein kinase [K04456; EC 2.7.11.1]
AKT2 (132005674): RAC-beta serine/threonine-protein kinase isoform X1 [K04456; EC 2.7.11.1]
AKT3 (132025379): RAC-gamma serine/threonine-protein kinase [K04456; EC 2.7.11.1]
CCND1 (132017399): G1/S-specific cyclin-D1 isoform X1 [K04503]
132022063: LOW QUALITY PROTEIN: guanine nucleotide-binding protein G(s) subunit alpha isoforms XLas-like [K04632]
132022064: guanine nucleotide-binding protein G(s) subunit alpha isoform X1 [K04632]
132022829: neuroendocrine secretory protein 55 [K04632]
NCOR1 (132004324): nuclear receptor corepressor 1 isoform X1 [K04650]
SP1 (132019731): transcription factor Sp1 [K04684]
RPS6KB1 (132004290): ribosomal protein S6 kinase beta-1 isoform X1 [K04688; EC 2.7.11.1]
RPS6KB2 (132017832): ribosomal protein S6 kinase beta-2 isoform X1 [K04688; EC 2.7.11.1]
ERBB2 (132003912): receptor tyrosine-protein kinase erbB-2 [K05083; EC 2.7.10.1]
IGF1R (131999088): insulin-like growth factor 1 receptor [K05087; EC 2.7.10.1]
IGF1 (132019316): insulin-like growth factor I isoform X1 [K05459]
ABCB11 (132013810): bile salt export pump isoform X1 [K05664]
SRC (132021907): proto-oncogene tyrosine-protein kinase Src isoform X1 [K05704; EC 2.7.10.2]
PTK2 (132014328): focal adhesion kinase 1 isoform X1 [K05725; EC 2.7.10.2]
CARM1 (132010989): histone-arginine methyltransferase CARM1 isoform X1 [K05931; EC 2.1.1.319]
132024852: histone-arginine methyltransferase CARM1-like isoform X1 [K05931; EC 2.1.1.319]
DLL4 (131999645): delta [K06051]
DLL3 (132006207): delta [K06051]
DLL1 (132018472): delta [K06051]
JAG1 (132021724): protein jagged-1 isoform X1 [K06052]
SHC1 (132025921): SHC-transforming protein 1 isoform X1 [K06279]
RB1 (132002924): retinoblastoma-associated protein [K06618]
E2F3 (132017636): transcription factor E2F3 isoform X1 [K06620]
CDKN2C (132000854): cyclin-dependent kinase inhibitor 2C [K06622]
CDKN1B (132019499): cyclin-dependent kinase inhibitor 1B [K06624]
CDKN1A (132018107): cyclin-dependent kinase inhibitor 1 [K06625]
MDM2 (132019435): E3 ubiquitin-protein ligase Mdm2 isoform X1 [K06643; EC 2.3.2.27]
MTOR (132001170): serine/threonine-protein kinase mTOR [K07203; EC 2.7.11.1]
KRAS (132019561): GTPase KRas isoform X1 [K07827]
NRAS (132001334): GTPase NRas [K07828]
132002077: LOW QUALITY PROTEIN: GTPase NRas-like [K07828]
ADCY1 (132016088): adenylate cyclase type 1 isoform X1 [K08041; EC 4.6.1.1]
ADCY2 (132028199): adenylate cyclase type 2 [K08042; EC 4.6.1.1]
ADCY3 (132021183): adenylate cyclase type 3 isoform X1 [K08043; EC 4.6.1.1]
ADCY4 (131999850): adenylate cyclase type 4 isoform X1 [K08044; EC 4.6.1.1]
ADCY5 (132011863): adenylate cyclase type 5 isoform X1 [K08045; EC 4.6.1.1]
ADCY6 (132019632): adenylate cyclase type 6 [K08046; EC 4.6.1.1]
ADCY7 (132005324): adenylate cyclase type 7 isoform X1 [K08047; EC 4.6.1.1]
ADCY8 (132014306): adenylate cyclase type 8 isoform X1 [K08048; EC 4.6.1.1]
ADCY9 (132026955): adenylate cyclase type 9 isoform X1 [K08049; EC 4.6.1.1]
HBEGF (132028585): proheparin-binding EGF-like growth factor [K08523]
ESR1 (132018399): estrogen receptor [K08550]
ESR2 (132000023): estrogen receptor beta [K08551]
ARAF (132007524): serine/threonine-protein kinase A-Raf isoform X1 [K08845; EC 2.7.11.1]
E2F2 (132001761): transcription factor E2F2 [K09389]
NCOA3 (132022000): nuclear receptor coactivator 3 isoform X1 [K11256; EC 2.3.1.48]
MED1 (132004349): mediator of RNA polymerase II transcription subunit 1 [K15144]
SHC2 (132010667): SHC-transforming protein 2 [K17447]
SHC3 (132024896): SHC-transforming protein 3 [K17448]
SHC4 (131999737): SHC-transforming protein 4 [K17449]
E2F1 (132021842): transcription factor E2F1 [K17454]
BIK (132020443): Bcl-2-interacting killer [K18452]
NOTCH2 (132002121): Notch 2 [K20994]
NOTCH3 (132011106): Notch 3 [K20995]
NOTCH4 (132017842): Notch 4 [K20996]
JAG2 (132000323): jagged-2 [K21635]

Name of this pathway: Endocrine resistance - Mustela nigripes (black-footed ferret)
KEGG pathway mnp01522
Class: Human Diseases > Drug resistance: antineoplastic

Endocrine therapy is a key treatment strategy to control or eradicate hormone-responsive breast cancer. The most commonly used endocrine therapy agents are selective estrogen receptor modulators (SERMs, e.g. tamoxifen), estrogen synthesis inhibitors (e.g. aromatase inhibitors (AIs) such as anastrozole, letrozole, and exemestane), and selective estrogen receptor down-regulators (SERDs, e.g. fulvestrant). However, resistance to these agents has become a major clinical obstacle. Mechanisms of endocrine resistance include loss of ER-alpha expression, altered expression of coactivators or coregulators that play a critical role in ER-mediated gene transcription, ligand-independent growth factor signaling cascades that activate kinases and ER-phosphorylation, altered availability of active tamoxifen metabolites regulated by drug-metabolizing enzymes, such as CYP2D6, and deregulation of the cell cycle and apoptotic machinery.

Related pathways
Drug metabolism - cytochrome P450; MAPK signaling pathway; cAMP signaling pathway; Cell cycle; PI3K-Akt signaling pathway; Apoptosis; Notch signaling pathway; Ovarian steroidogenesis
